Transport, extracellular in Thermaerobacter marianensis DSM 12885
Subsystem of EMBL GEMs Thermaerobacter marianensis DSM 12885, a genome-scale metabolic model of Thermaerobacter marianensis DSM 12885. It holds 26 reactions and 10 genes.
The model file names no subsystems; reactions are grouped by the subsystem or pathway that their identifiers have in BiGG, VMH, KEGG or MetaCyc, so a group may be only a fragment of its pathway.

reaction | equation | compartment | EC | gene rule | PMID
Acetoacetate transport via proton symport | Acetoacetate [extracellular space] + H+ [extracellular space] <=> Acetoacetate [cytosol] + H+ [cytosol] | several | - | WP_013496235.1 | -
Acetaldehyde reversible transport | Acetaldehyde [extracellular space] <=> Acetaldehyde [cytosol] | several | - | none (spontaneous) | -
L alanine reversible transport via proton symport | L-Alanine [extracellular space] + H+ [extracellular space] <=> L-Alanine [cytosol] + H+ [cytosol] | several | - | WP_013495163.1 or WP_013496297.1 | -
Alanine-Sodium symporter | L-Alanine [extracellular space] + Sodium [extracellular space] => L-Alanine [cytosol] + Sodium [cytosol] | several | - | WP_013495163.1 | -
L arganine reversible transport via proton symport | L-Arginine [extracellular space] + H+ [extracellular space] => L-Arginine [cytosol] + H+ [cytosol] | several | - | WP_013496297.1 | -
Butyrate transport via proton symport, reversible | Butyrate (n-C4:0) [extracellular space] + H+ [extracellular space] <=> Butyrate (n-C4:0) [cytosol] + H+ [cytosol] | several | - | WP_013496235.1 | -
Choline transport via proton symport | Choline [extracellular space] + H+ [extracellular space] <=> Choline [cytosol] + H+ [cytosol] | several | - | - | -
CO2 transporter via diffusion | CO2 [extracellular space] <=> CO2 [cytosol] | several | - | none (spontaneous) | -
Ethanolamine transport via diffusion  extracellular | Ethanolamine [extracellular space] <=> Ethanolamine [cytosol] | several | - | - | -
Glycine reversible transport via proton symport | Glycine [extracellular space] + H+ [extracellular space] <=> Glycine [cytosol] + H+ [cytosol] | several | - | WP_013495163.1 or WP_013496297.1 | -
Guanine reversible transport via proton symport | Guanine [extracellular space] + H+ [extracellular space] => Guanine [cytosol] + H+ [cytosol] | several | - | WP_013495212.1 | -
H2O transport via diffusion | H2O [extracellular space] <=> H2O [cytosol] | several | - | none (spontaneous) | -
H2St | Hydrogen sulfide [extracellular space] <=> Hydrogen sulfide [cytosol] | several | - | none (spontaneous) | -
Hypoxanthine reversible transport via proton symport | H+ [extracellular space] + Hypoxanthine [extracellular space] => H+ [cytosol] + Hypoxanthine [cytosol] | several | - | WP_013495212.1 | -
Potassium reversible transport  via proton symport | H+ [extracellular space] + Potassium [extracellular space] => H+ [cytosol] + Potassium [cytosol] | several | - | WP_013495250.1 or (WP_013495249.1 and WP_013495250.1) | -
Ammonia reversible transport | Ammonium [extracellular space] <=> Ammonium [cytosol] | several | - | WP_013495052.1 (can also be spontaneous) | -
Nmntp | H+ [extracellular space] + NMN [extracellular space] => H+ [cytosol] + NMN [cytosol] | several | - | - | -
O2 transport  diffusion | O2 [extracellular space] <=> O2 [cytosol] | several | - | none (spontaneous) | -
L proline reversible transport via proton symport | H+ [extracellular space] + L-Proline [extracellular space] <=> H+ [cytosol] + L-Proline [cytosol] | several | - | WP_013496609.1 | -
Pyridoxine transport via diffusion | Pyridoxine [extracellular space] <=> Pyridoxine [cytosol] | several | - | - | -
Spermidine transport out via proton antiport | Spermidine [cytosol] + H+ [extracellular space] => H+ [cytosol] + Spermidine [extracellular space] | several | - | WP_013496419.1 | -
Succinate transport via proton symport | H+ [extracellular space] + Succinate [extracellular space] <=> H+ [cytosol] + Succinate [cytosol] | several | - | WP_013496267.1 | -
Thiamine transport in via proton symport | H+ [extracellular space] + Thiamin [extracellular space] => H+ [cytosol] + Thiamin [cytosol] | several | - | - | -
Urea transport via facilitate diffusion | Urea [extracellular space] <=> Urea [cytosol] | several | - | - | -
Alpha ketoglutaratemalate transporter | 2-Oxoglutarate [cytosol] + L-Malate [extracellular space] <=> L-Malate [cytosol] + 2-Oxoglutarate [extracellular space] | several | - | WP_013496267.1 | -
2 oxoglutarate reversible transport via symport | 2-Oxoglutarate [extracellular space] + H+ [extracellular space] <=> 2-Oxoglutarate [cytosol] + H+ [cytosol] | several | - | WP_013496267.1 | -